Organism: Triticum turgidum
Source: MapMan bin assignment (PLAZA 5.0)

Genes assigned to this bin (2):
- TRITD4Av1G256450
- TRITD7Av1G006250

MapMan bin: Protein modification > phosphorylation > protein aspartate phosphatase superfamily > phosphatase (EYA)
Identifier: 18.4.26.2
Parent bin: Protein modification > phosphorylation > protein aspartate phosphatase superfamily
